Butanoate metabolism in Mycoplasma yeatsii GM274B
Subsystem of EMBL GEMs Mycoplasma yeatsii GM274B, a genome-scale metabolic model of Mycoplasma yeatsii GM274B. It holds 3 reactions and 1 gene.
The model file names no subsystems; reactions are grouped by the subsystem or pathway that their identifiers have in BiGG, VMH, KEGG or MetaCyc, so a group may be only a fragment of its pathway.

1. Butyrate kinase, EC 2.7.2.7
   ATP + Butyrate (n-C4:0) => ADP + Butanoyl phosphate  (cytosol)

2. Phosphate butyryltransferase, EC 2.3.1.19
   Butanoyl-CoA + Phosphate <=> Coenzyme A + Butanoyl phosphate  (cytosol)
   Genes: WP_004430232.1

3. HCO3 equilibration reaction, EC 4.2.1.1
   CO2 + H2O <=> H+ + Bicarbonate  (cytosol)
   Genes: none (spontaneous)